One subsystem of EMBL GEMs Zymomonas mobilis subsp pomaceae ATCC 29192, a genome-scale metabolic model of Zymomonas mobilis subsp pomaceae ATCC 29192: 24 reactions and 22 genes.
The model file names no subsystems; reactions are grouped by the subsystem or pathway that their identifiers have in BiGG, VMH, KEGG or MetaCyc, so a group may be only a fragment of its pathway.

1. 4-aminobutyrate transaminase, EC 2.6.1.19
   4-Aminobutanoate + 2-Oxoglutarate -> L-Glutamate + Succinic semialdehyde  (cytosol)
   Genes: WP_013934096.1

2. N-acetylglutamate synthase, EC 2.3.1.1
   Acetyl-CoA + L-Glutamate -> N-Acetyl-L-glutamate + Coenzyme A + H+  (cytosol)
   Genes: WP_013933647.1

3. Acetylglutamate kinase, EC 2.7.2.8
   N-Acetyl-L-glutamate + ATP -> N-Acetyl-L-glutamyl 5-phosphate + ADP  (cytosol)
   Genes: WP_013934880.1

4. N-acetyl-g-glutamyl-phosphate reductase, EC 1.2.1.38
   N-Acetyl-L-glutamate 5-semialdehyde + Nicotinamide adenine dinucleotide phosphate + Phosphate <-> N-Acetyl-L-glutamyl 5-phosphate + H+ + Nicotinamide adenine dinucleotide phosphate - reduced  (cytosol)
   Genes: WP_013933760.1

5. Acetylornithine transaminase, EC 2.6.1.11
   N2-Acetyl-L-ornithine + 2-Oxoglutarate <-> N-Acetyl-L-glutamate 5-semialdehyde + L-Glutamate  (cytosol)
   Genes: WP_013934096.1

6. Glutamate 5-kinase, EC 2.7.2.11
   ATP + L-Glutamate -> ADP + L-Glutamate 5-phosphate  (cytosol)
   Genes: WP_013934251.1

7. Glutamate-5-semialdehyde dehydrogenase, EC 1.2.1.41
   L-Glutamate 5-phosphate + H+ + Nicotinamide adenine dinucleotide phosphate - reduced -> L-Glutamate 5-semialdehyde + Nicotinamide adenine dinucleotide phosphate + Phosphate  (cytosol)
   Genes: WP_013934732.1

8. L-glutamate 5-semialdehyde dehydratase (spontaneous)
   L-Glutamate 5-semialdehyde -> 1-Pyrroline-5-carboxylate + H+ + H2O  (cytosol)
   Genes: none (spontaneous)

9. Pyrroline-5-carboxylate reductase, EC 1.5.1.2
   1-Pyrroline-5-carboxylate + 2 H+ + Nicotinamide adenine dinucleotide phosphate - reduced -> Nicotinamide adenine dinucleotide phosphate + L-Proline  (cytosol)
   Genes: WP_013933341.1 or WP_013934172.1

10. Pyrroline-5-carboxylate reductase(nadh), EC 1.5.99.8
   1-Pyrroline-5-carboxylate + 2 H+ + Nicotinamide adenine dinucleotide - reduced -> Nicotinamide adenine dinucleotide + L-Proline  (cytosol)
   Genes: WP_013933341.1 or WP_013934172.1

11. Succinate-semialdehyde dehydrogenase (NAD), EC 1.2.1.24
   H2O + Nicotinamide adenine dinucleotide + Succinic semialdehyde -> 2 H+ + Nicotinamide adenine dinucleotide - reduced + Succinate  (cytosol)
   Genes: WP_013934381.1 or WP_013934646.1

12. Succinate-semialdehyde dehydrogenase (NADP), EC 1.2.1.79
   H2O + Nicotinamide adenine dinucleotide phosphate + Succinic semialdehyde -> 2 H+ + Nicotinamide adenine dinucleotide phosphate - reduced + Succinate  (cytosol)
   Genes: WP_013934381.1 or WP_013934646.1

13. Aminopeptidase (pro-gly)
   H2O + L-Prolinylglycine -> Glycine + L-Proline  (cytosol)
   Genes: WP_013933317.1 or WP_013933335.1 or WP_013933758.1

14. Carbamoyl-phosphate synthase (glutamine-hydrolysing), EC 6.3.5.5
   2 ATP + L-Glutamine + H2O + Bicarbonate -> 2 ADP + Carbamoyl phosphate + L-Glutamate + 2 H+ + Phosphate  (cytosol)
   Genes: WP_013934771.1 or WP_013934772.1 or (WP_013934771.1 and WP_013934772.1)

15. Ornithine carbamoyltransferase, EC 2.1.3.3
   Carbamoyl phosphate + Ornithine <-> L-Citrulline + H+ + Phosphate  (cytosol)
   Genes: WP_013934095.1

16. Argininosuccinate synthase, EC 6.3.4.5
   L-Aspartate + ATP + L-Citrulline -> AMP + N(omega)-(L-Arginino)succinate + H+ + Diphosphate  (cytosol)
   Genes: WP_013933549.1

17. Argininosuccinate lyase, EC 4.3.2.1
   N(omega)-(L-Arginino)succinate <-> L-Arginine + Fumarate  (cytosol)
   Genes: WP_013934641.1

18. Arginine succinyltransferase, EC 2.3.1.109
   L-Arginine + Succinyl-CoA -> Coenzyme A + H+ + N2-Succinyl-L-arginine  (cytosol)
   Genes: WP_013933874.1

19. Succinylarginine dihydrolase, EC 3.5.3.23
   2 H+ + 2 H2O + N2-Succinyl-L-arginine -> CO2 + 2 Ammonium + N2-Succinyl-L-ornithine  (cytosol)
   Genes: WP_013933433.1 or WP_013934096.1

20. Succinylornithine transaminase, EC 2.6.1.81
   2-Oxoglutarate + N2-Succinyl-L-ornithine -> L-Glutamate + N2-Succinyl-L-glutamate 5-semialdehyde  (cytosol)
   Genes: WP_013933433.1 or WP_013934096.1

21. Succinylglutamic semialdehyde dehydrogenase, EC 1.2.1.71
   H2O + Nicotinamide adenine dinucleotide + N2-Succinyl-L-glutamate 5-semialdehyde -> 2 H+ + Nicotinamide adenine dinucleotide - reduced + N2-Succinyl-L-glutamate  (cytosol)
   Genes: WP_049778854.1

22. Succinylglutamate desuccinylase, EC 3.5.1.96
   H2O + N2-Succinyl-L-glutamate -> L-Glutamate + Succinate  (cytosol)

23. Ornithine Decarboxylase, EC 4.1.1.17
   H+ + Ornithine -> CO2 + Putrescine  (cytosol)
   Genes: WP_013933561.1

24. Ornithine transaminase, EC 2.6.1.13
   2-Oxoglutarate + Ornithine -> L-Glutamate + L-Glutamate 5-semialdehyde  (cytosol)
   Genes: WP_013934096.1

Subsystem: Arginine and proline metabolism